MapMan bin: Protein modification > lipidation > glycophosphatidylinositol (GPI) anchor addition > GPI pre-assembly > mannosyltransferase-I complex > alpha-1,4-mannosyltransferase component PIG-M
Species: Schrenkiella parvula
Database: MapMan bin assignment (PLAZA 5.0)
Identifier: 18.3.4.1.3.1
Parent bin: Protein modification > lipidation > glycophosphatidylinositol (GPI) anchor addition > GPI pre-assembly > mannosyltransferase-I complex

Genes assigned to this bin (1):
- Sp6g23050
